MapMan bin: Lipid metabolism > glycerolipid metabolism > triacylglycerol biosynthesis > phospholipid:diacylglycerol acyltransferase activities > phospholipid:diacylglycerol acyltransferase (PDAT)
Species: Chenopodium quinoa
Database: MapMan bin assignment (MapMan store resource 546)
Identifier: 5.2.3.2.1
Parent bin: Lipid metabolism > glycerolipid metabolism > triacylglycerol biosynthesis > phospholipid:diacylglycerol acyltransferase activities

Genes assigned to this bin (4):
- aur62025175-ra
- aur62009869-ra
- aur62028999-ra
- aur62001501-ra
